One subsystem of EMBL GEMs Lactobacillus odoratitofui DSM 19909 JCM 15043, a genome-scale metabolic model of Lactobacillus odoratitofui DSM 19909 JCM 15043: 38 reactions and 11 genes.
The model file names no subsystems; reactions are grouped by the subsystem or pathway that their identifiers have in BiGG, VMH, KEGG or MetaCyc, so a group may be only a fragment of its pathway.

1. Acetyl-CoA C-acetyltransferase, EC 2.3.1.9
   2 Acetyl-CoA <-> Acetoacetyl-CoA + CoA  (cytosol)
   Genes: WP_056946398.1

2. 3-hydroxyacyl-CoA dehydrogenase (acetoacetyl-CoA), EC 1.1.1.35
   Acetoacetyl-CoA + H+ + NADH <-> (S)-3-Hydroxybutanoyl-CoA + NAD+  (cytosol)
   Genes: WP_056947659.1 or WP_056948954.1

3. 3-hydroxyacyl-CoA dehydratase (3-hydroxybutanoyl-CoA), EC 4.2.1.55
   (S)-3-Hydroxybutanoyl-CoA <-> Crotonoyl-CoA + H2O  (cytosol)
   Genes: WP_056948954.1

4. Acyl-CoA dehydrogenase (butanoyl-CoA), EC 1.3.99.3
   Butanoyl-CoA + FAD <-> Crotonoyl-CoA + FADH2  (cytosol)

5. 3-hydroxyacyl-CoA dehydrogenase (acetoacetyl-CoA), EC 1.1.1.35
   (S)-3-Hydroxybutanoyl-CoA + NAD+ -> Acetoacetyl-CoA + H+ + NADH  (cytosol)
   Genes: WP_056948954.1

6. Acetyl-CoA C-acyltransferase (butanoyl-CoA) (r), EC 2.3.1.9
   Acetyl-CoA + Butanoyl-CoA <-> 3-Oxohexanoyl-CoA + CoA  (cytosol)
   Genes: WP_056946398.1

7. 3-hydroxyacyl-CoA dehydrogenase (3-oxohexanoyl-CoA), EC 1.1.1.35
   3-Oxohexanoyl-CoA + H+ + NADH <-> (S)-3-Hydroxyhexanoyl-CoA + NAD+  (cytosol)
   Genes: WP_056947659.1 or WP_056948954.1

8. 3-hydroxyacyl-CoA dehydratase (3-hydroxyhexanoyl-CoA), EC 4.2.1.74
   (S)-3-Hydroxyhexanoyl-CoA <-> H2O + Trans-Hex-2-enoyl-CoA  (cytosol)
   Genes: WP_056948954.1

9. Acyl-CoA dehydrogenase (hexanoyl-CoA), EC 1.3.99.3
   FAD + Hexanoyl-CoA (n-C6:0CoA) <-> FADH2 + Trans-Hex-2-enoyl-CoA  (cytosol)

10. 3-hydroxyacyl-CoA dehydrogenase (3-oxohexanoyl-CoA), EC 1.1.1.35
   (S)-3-Hydroxyhexanoyl-CoA + NAD+ -> 3-Oxohexanoyl-CoA + H+ + NADH  (cytosol)
   Genes: WP_056948954.1

11. Acetyl-CoA C-acyltransferase (hexanoyl-CoA) (r), EC 2.3.1.9
   Acetyl-CoA + Hexanoyl-CoA (n-C6:0CoA) <-> 3-Oxooctanoyl-CoA + CoA  (cytosol)

12. 3-hydroxyacyl-CoA dehydrogenase (3-oxooctanoyl-CoA), EC 1.1.1.35
   3-Oxooctanoyl-CoA + H+ + NADH <-> (S)-3-Hydroxyoctanoyl-CoA + NAD+  (cytosol)
   Genes: WP_056947659.1 or WP_056948954.1

13. 3-hydroxyacyl-CoA dehydratase (3-hydroxyoctanoyl-CoA), EC 4.2.1.74
   (S)-3-Hydroxyoctanoyl-CoA <-> H2O + Trans-Oct-2-enoyl-CoA  (cytosol)
   Genes: WP_056948954.1

14. Acyl-CoA dehydrogenase (octanoyl-CoA), EC 1.3.99.3
   FAD + Octanoyl-CoA (n-C8:0CoA) <-> FADH2 + Trans-Oct-2-enoyl-CoA  (cytosol)

15. 3-hydroxyacyl-CoA dehydrogenase (3-oxooctanoyl-CoA), EC 1.1.1.35
   (S)-3-Hydroxyoctanoyl-CoA + NAD+ -> 3-Oxooctanoyl-CoA + H+ + NADH  (cytosol)
   Genes: WP_056948954.1

16. Acetyl-CoA carboxylase, EC 6.4.1.2
   Acetyl-CoA + ATP + Bicarbonate -> ADP + H+ + Malonyl-CoA + Phosphate  (cytosol)
   Genes: WP_054700036.1 and WP_056947786.1 and WP_056947791.1 and WP_082603181.1

17. Malonyl-CoA-ACP transacylase, EC 2.3.1.86
   Acyl carrier protein + Malonyl-CoA <-> CoA + Malonyl-[acyl-carrier protein]  (cytosol)
   Genes: WP_054700057.1 and WP_056947780.1

18. Beta-ketoacyl-ACP synthase, EC 2.3.1.86
   Acetyl-ACP + H+ + Malonyl-[acyl-carrier protein] -> Acyl carrier protein + Acetoacetyl-ACP + CO2  (cytosol)
   Genes: WP_054700034.1 or WP_056947774.1

19. Acetyl-CoA ACP transacylase, EC 2.3.1.86
   Acyl carrier protein + Acetyl-CoA <-> Acetyl-ACP + CoA  (cytosol)
   Genes: WP_056947774.1 or (WP_054700057.1 and WP_056947774.1)

20. Beta-ketoacyl-ACP synthase (2), EC 2.3.1.180
   Acetyl-CoA + H+ + Malonyl-[acyl-carrier protein] -> Acetoacetyl-ACP + CO2 + CoA  (cytosol)
   Genes: WP_056947774.1

21. Malonyl-ACP decarboxylase, EC 4.1.1.87
   H+ + Malonyl-[acyl-carrier protein] -> Acetyl-ACP + CO2  (cytosol)
   Genes: WP_056947774.1

22. 3-cis-2-trans-enoyl-CoA isomerase, EC 5.3.3.8
   Tetradecenoyl-CoA (n-C14:1CoA) <-> Trans-Tetradec-2-enoyl-CoA  (cytosol)
   Genes: WP_056948954.1

23. 3-hydroxyacyl-CoA dehydratase (3-hydroxytetradecanoyl-CoA), EC 4.2.1.74
   (S)-3-Hydroxytetradecanoyl-CoA <-> H2O + Trans-Tetradec-2-enoyl-CoA  (cytosol)
   Genes: WP_056948954.1

24. 3-cis-2-trans-enoyl-CoA isomerase, EC 5.3.3.8
   Hexadecenoyl-CoA (n-C16:1CoA) <-> Trans-Hexadec-2-enoyl-CoA  (cytosol)
   Genes: WP_056948954.1

25. 3-hydroxyacyl-CoA dehydratase (3-hydroxyhexadecanoyl-CoA), EC 4.2.1.74
   (S)-3-Hydroxyhexadecanoyl-CoA <-> H2O + Trans-Hexadec-2-enoyl-CoA  (cytosol)
   Genes: WP_056948954.1

26. 3-cis-2-trans-enoyl-CoA isomerase, EC 5.3.3.8
   Octadecenoyl-CoA (n-C18:1CoA) <-> Trans-Octadec-2-enoyl-CoA  (cytosol)
   Genes: WP_056948954.1

27. 3-hydroxyacyl-CoA dehydratase (3-hydroxyoctadecanoyl-CoA), EC 4.2.1.134
   (S)-3-Hydroxyoctadecanoyl-CoA <-> H2O + Trans-Octadec-2-enoyl-CoA  (cytosol)
   Genes: WP_056948954.1

28. 3-hydroxyacyl-CoA dehydratase (3-hydroxydecanoyl-CoA), EC 4.2.1.74
   (S)-3-Hydroxydecanoyl-CoA <-> Trans-Dec-2-enoyl-CoA + H2O  (cytosol)
   Genes: WP_056948954.1

29. 3-hydroxyacyl-CoA dehydrogenase (3-oxodecanoyl-CoA), EC 1.1.1.35
   3-Oxodecanoyl-CoA + H+ + NADH <-> (S)-3-Hydroxydecanoyl-CoA + NAD+  (cytosol)
   Genes: WP_056947659.1 or WP_056948954.1

30. 3-hydroxyacyl-CoA dehydrogenase (3-oxodecanoyl-CoA), EC 1.1.1.35
   (S)-3-Hydroxydecanoyl-CoA + NAD+ -> 3-Oxodecanoyl-CoA + H+ + NADH  (cytosol)
   Genes: WP_056948954.1

31. 3-hydroxyacyl-CoA dehydrogenase (3-oxododecanoyl-CoA), EC 1.1.1.35
   3-Oxododecanoyl-CoA + H+ + NADH <-> (S)-3-Hydroxydodecanoyl-CoA + NAD+  (cytosol)
   Genes: WP_056947659.1 or WP_056948954.1

32. 3-hydroxyacyl-CoA dehydrogenase (3-oxododecanoyl-CoA), EC 1.1.1.35
   (S)-3-Hydroxydodecanoyl-CoA + NAD+ -> 3-Oxododecanoyl-CoA + H+ + NADH  (cytosol)
   Genes: WP_056948954.1

33. 3-hydroxyacyl-CoA dehydrogenase (3-oxotetradecanoyl-CoA), EC 1.1.1.35
   3-Oxotetradecanoyl-CoA + H+ + NADH <-> (S)-3-Hydroxytetradecanoyl-CoA + NAD+  (cytosol)
   Genes: WP_056947659.1 or WP_056948954.1

34. 3-hydroxyacyl-CoA dehydrogenase (3-oxotetradecanoyl-CoA), EC 1.1.1.35
   (S)-3-Hydroxytetradecanoyl-CoA + NAD+ -> 3-Oxotetradecanoyl-CoA + H+ + NADH  (cytosol)
   Genes: WP_056948954.1

35. 3-hydroxyacyl-CoA dehydrogenase (3-oxohexadecanoyl-CoA), EC 1.1.1.35
   3-Oxohexadecanoyl-CoA + H+ + NADH <-> (S)-3-Hydroxyhexadecanoyl-CoA + NAD+  (cytosol)
   Genes: WP_056947659.1 or WP_056948954.1

36. 3-hydroxyacyl-CoA dehydrogenase (3-oxohexadecanoyl-CoA), EC 1.1.1.35
   (S)-3-Hydroxyhexadecanoyl-CoA + NAD+ -> 3-Oxohexadecanoyl-CoA + H+ + NADH  (cytosol)
   Genes: WP_056948954.1

37. 3-hydroxyacyl-CoA dehydrogenase (3-oxooctadecanoyl-CoA), peroxisomal, EC 1.1.1.35
   3-Oxooctadecanoyl-CoA + H+ + NADH <-> (S)-3-Hydroxyoctadecanoyl-CoA + NAD+  (cytosol)
   Genes: WP_056947659.1 or WP_056948954.1

38. 3-hydroxyacyl-CoA dehydrogenase (3-oxooctadecanoyl-CoA), EC 1.1.1.35
   (S)-3-Hydroxyoctadecanoyl-CoA + NAD+ -> 3-Oxooctadecanoyl-CoA + H+ + NADH  (cytosol)
   Genes: WP_056948954.1

Subsystem: Membrane Lipid Metabolism